L-proline biosynthesis in Streptococcus downei MFe28

Class: Amino-acid biosynthesis. Proteins placed by automatic annotation (unreviewed entries).

Sub-pathway: L-glutamate 5-semialdehyde from L-glutamate
Step 1 of 2: glutamate 5-kinase (EC 2.7.2.11). Genes: proB (NCTC11391_00726, A0A380JC88)
  L-glutamate + ATP = L-glutamyl 5-phosphate + ADP [RHEA:14877]
Step 2 of 2: glutamate-5-semialdehyde dehydrogenase (EC 1.2.1.41). Genes: proA (NCTC11391_00727, A0A380JD16)
  L-glutamate 5-semialdehyde + phosphate + NADP(+) = L-glutamyl 5-phosphate + NADPH + H(+) [RHEA:19541]

Sub-pathway: L-proline from L-glutamate 5-semialdehyde
Step 1 of 1: pyrroline-5-carboxylate reductase (EC 1.5.1.2). Genes: proC (NCTC11391_00176, A0A380JB16)
  L-proline + NADP(+) = (S)-1-pyrroline-5-carboxylate + NADPH + 2 H(+) [RHEA:14109]
  L-proline + NAD(+) = (S)-1-pyrroline-5-carboxylate + NADH + 2 H(+) [RHEA:14105]
